Organism: Brachypodium distachyon
Source: MapMan bin assignment (PLAZA 5.0)

Genes assigned to this bin (1):
- LOC100821856 (uncharacterized LOC100821856)

MapMan bin: Cell cycle organisation > mitosis and meiosis > meiotic recombination > meiotic double strand break initiation > accessory protein (DFO)
Identifier: 13.3.5.2.5
Parent bin: Cell cycle organisation > mitosis and meiosis > meiotic recombination > meiotic double strand break initiation
